Organism: Erigeron canadensis
Source: MapMan bin assignment (PLAZA 5.0)

Genes assigned to this bin (1):
- ECA236G2478

MapMan bin: Lipid metabolism > sphingolipid biosynthesis > glycosylinositol phosphorylceramide (GIPC) biosynthesis > inositol phosphorylceramide synthase (IPCS)
Identifier: 5.4.14.1
Parent bin: Lipid metabolism > sphingolipid biosynthesis > glycosylinositol phosphorylceramide (GIPC) biosynthesis
